External stimuli response > pathogen > effector-triggered immunity (ETI) network > co-regulatory protein (RAR1)
Setaria viridis, MapMan bin assignment (PLAZA 5.0)

Identifier: 26.9.2.5
Parent bin: External stimuli response > pathogen > effector-triggered immunity (ETI) network

Genes assigned to this bin (1):
- LOC117836527 (cysteine and histidine-rich domain-containing protein RAR1)
